F775_04344 targets
Aegilops tauschii, PlantRegMap

Method: promoter scan with the factor's binding motif, no further support

Genes with the motif in their promoter (1968):
F775_03414, F775_23110, F775_19259, F775_19865, F775_52661, F775_04213, EPlATAG00000002364, F775_12052, F775_32519, F775_05451, EPlATAG00000002359, EPlATAG00000001587, F775_04080, F775_24326, F775_02586, F775_15307, F775_20354, F775_20245, F775_02372, F775_30039, EPlATAG00000001807, F775_00163, F775_11230, F775_08724, F775_11861,
F775_17619, F775_31156, F775_27561, F775_25702, F775_01899, F775_32108, EPlATAG00000001199, EPlATAG00000002476, F775_07915, F775_29923, F775_13375, F775_27750, F775_43838, F775_09406, F775_07652, F775_15396, F775_04869, F775_31249, F775_19414, F775_10337, F775_10243, F775_15790, F775_10617, F775_20939, F775_26100,
F775_43235, F775_14883, F775_28108, F775_32935, F775_14246, F775_03947, F775_23656, F775_12518, EPlATAG00000001996, F775_23303, F775_26913, F775_21371, F775_19729, F775_15337, F775_43021, F775_29228, F775_06014, F775_21714, F775_10426, F775_27019, F775_16718, F775_06616, F775_28596, F775_16847, F775_02521,
F775_20865, F775_17657, F775_10899, F775_13684, F775_32117, F775_01011, F775_10022, F775_28321, F775_24479, EPlATAG00000002381, F775_10187, F775_21331, F775_02343, F775_08261, EPlATAG00000000321, F775_52383, F775_21865, F775_26598, F775_23228, F775_42657, F775_01313, F775_26022, F775_15896, F775_14407, F775_03331,
F775_16613, F775_52061, F775_30857, F775_33098, F775_31840, F775_20001, F775_27150, F775_09714, F775_23394, F775_20841, F775_31890, F775_01055, F775_06598, F775_20602, F775_25514, F775_23470, F775_27552, F775_09852, F775_15978, F775_06429, F775_09712, F775_07332, F775_17054, F775_06409, EPlATAG00000002434,
F775_02191, F775_02960, F775_16685, F775_02503, F775_07019, F775_00078, F775_07704, F775_24573, F775_43258, F775_25232, F775_22920, F775_01367, F775_21793, F775_03112, F775_15417, EPlATAG00000002641, EPlATAG00000010022, F775_08054, F775_15226, F775_09989, F775_15750, F775_43443, F775_42445, F775_21554, EPlATAG00000003078,
F775_16484, EPlATAG00000002867, F775_13997, F775_03848, F775_00258, F775_08300, F775_32123, F775_00584, F775_32925, F775_02512, F775_21826, F775_15277, F775_06321, F775_12614, F775_02349, F775_05693, F775_12450, F775_30951, F775_05498, F775_30558, F775_29846, F775_24378, F775_11862, F775_24380, F775_08852,
F775_13386, F775_03888, F775_30743, F775_20637, F775_12174, EPlATAG00000000213, F775_22951, EPlATAG00000003050, F775_23187, F775_02043, F775_01915, F775_16437, F775_05057, F775_43486, F775_32546, EPlATAG00000001312, F775_28767, F775_01682, F775_01580, F775_15766, F775_18476, F775_01281, F775_13424, F775_03812, F775_05243,
F775_10682, F775_28884, F775_04887, EPlATAG00000002716, F775_07965, F775_26749, F775_22041, F775_25918, F775_31390, F775_11315, F775_19465, F775_15839, F775_52703, F775_42642, F775_05909, F775_42921, F775_06347, F775_13585, EPlATAG00000002449, EPlATAG00000001963, F775_01879, F775_02240, F775_20046, EPlATAG00000002995, F775_19205,
F775_26862, F775_43830, F775_21517, F775_31168, F775_00535, F775_15673, F775_17813, F775_19794, F775_26393, F775_08535, F775_27178, F775_11247, EPlATAG00000002320, F775_19013, F775_32566, F775_18482, F775_42873, F775_08231, F775_23232, F775_06779, EPlATAG00000002621, F775_10474, F775_09046, F775_29391, F775_28426,
F775_18082, F775_33216, F775_27270, F775_01951, EPlATAG00000001518, F775_22515, F775_24540, F775_43350, F775_31042, F775_10170, EPlATAG00000003025, F775_12899, F775_05115, F775_21558, F775_12871, F775_28749, EPlATAG00000002878, EPlATAG00000001230, F775_19178, F775_28307, F775_18177, F775_22464, F775_19754, F775_05948, F775_15900,
F775_05709, F775_02581, F775_23087, F775_33045, EPlATAG00000000266, F775_04978, F775_23525, F775_04812, F775_03821, F775_10231, F775_21313, EPlATAG00000000111, F775_20552, F775_10846, F775_43618, F775_10615, F775_04331, F775_20918, F775_01334, F775_22005, F775_27855, F775_17165, F775_09115, F775_20437, F775_27316,
EPlATAG00000010042, F775_15595, F775_31535, F775_08244, F775_00687, F775_20903, F775_12192, F775_16909, F775_06142, F775_03130, F775_24253, F775_22578, F775_32726, F775_14386, F775_03798, EPlATAG00000002608, F775_43682, F775_52149, F775_05190, F775_25047, F775_30376, F775_01453, F775_07247, F775_30650, F775_20884,
F775_25344, F775_23436, F775_17076, F775_02869, F775_43080, F775_11216, F775_31417, F775_06731, F775_10897, F775_04418, F775_01060, F775_12929, F775_29174, F775_27185, F775_20743, F775_16391, F775_25070, F775_32563, F775_13830, F775_52200, F775_52455, F775_07847, F775_52274, EPlATAG00000002178, F775_27762,
F775_09379, F775_13780, F775_18331, F775_10038, F775_10874, F775_05834, F775_10817, F775_09076, F775_06361, F775_09733, F775_07259, F775_31659, F775_12223, F775_28304, F775_01952, F775_43720, F775_52671, F775_05171, F775_00643, F775_19812, F775_24186, F775_08494, F775_17235, F775_12305, F775_11762,
F775_11319, F775_17025, F775_21373, F775_20320, F775_52106, F775_23913, EPlATAG00000001008, F775_05084, F775_32428, F775_13829, F775_43511, F775_20293, F775_01764, EPlATAG00000000312, EPlATAG00000010076, F775_18672, F775_12561, F775_09399, F775_23138, F775_22114, F775_01788, F775_43577, F775_19393, F775_21461, EPlATAG00000000627,
F775_27226, F775_28346, F775_26249, F775_31808, F775_30665, F775_31649, F775_31968, F775_17259, F775_16734, F775_31676, F775_04329, F775_31632, F775_16198, F775_04131, F775_02287, F775_04032, EPlATAG00000000666, EPlATAG00000002587, F775_13408, F775_05750, F775_09932, F775_03285, F775_03209, F775_33127, F775_00492,
EPlATAG00000001337, F775_29187, EPlATAG00000002589, F775_13691, F775_18010, F775_42507, F775_16078, F775_26655, F775_22404, F775_02506, F775_05478, F775_31865, F775_20351, F775_14453, F775_00637, F775_28336, F775_09351, F775_17547, F775_29140, F775_05819, F775_06847, F775_29726, F775_02085, F775_03897, F775_10069,
F775_02800, F775_01935, F775_11897, F775_07644, F775_11772, F775_15795, F775_23991, F775_12734, F775_15685, F775_26387, F775_07579, F775_32200, F775_10224, F775_17901, F775_27688, F775_26817, F775_26536, F775_19725, EPlATAG00000000493, F775_29710, F775_29453, F775_18171, F775_25608, F775_02192, F775_01623,
F775_08934, F775_33221, F775_00332, F775_42741, F775_21931, F775_00778, F775_22607, EPlATAG00000000400, F775_20835, F775_24794, F775_01389, F775_08202, F775_23938, F775_10509, F775_23610, F775_08226, F775_29458, EPlATAG00000001882, F775_15686, F775_28489, F775_09980, F775_04280, F775_14660, F775_12023, F775_05529,
F775_04640, F775_22176, F775_20889, F775_25916, F775_15479, F775_32551, F775_23130, F775_05287, F775_52073, F775_52048, F775_09432, F775_13038, F775_20253, F775_19955, F775_11194, F775_18153, F775_13914, F775_23612, F775_21516, F775_29260, EPlATAG00000001109, F775_32959, F775_11231, F775_28728, EPlATAG00000010014,
EPlATAG00000010085, F775_02243, F775_18043, F775_28210, F775_30424, F775_04234, F775_27558, F775_24723, F775_29186, F775_25598, EPlATAG00000000306, F775_23011, F775_03512, F775_23214, F775_14358, F775_17429, F775_22801, F775_13442, F775_27778, EPlATAG00000010002, F775_32804, F775_03503, EPlATAG00000000160, F775_33090, F775_05574,
EPlATAG00000002530, F775_00417, F775_30083, EPlATAG00000000315, F775_13797, F775_07210, F775_16563, F775_03718, F775_13061, F775_08916, F775_11800, F775_28937, F775_16338, F775_10374, F775_09215, F775_20547, F775_04641, F775_29852, F775_28255, F775_17751, F775_18999, F775_00420, F775_26644, F775_27107, F775_21660,
F775_30098, F775_11408, F775_32522, F775_17269, F775_05444, F775_08742, F775_01826, F775_16409, F775_02832, F775_17877, F775_09442, F775_10767, F775_29480, F775_15188, F775_22744, F775_14070, F775_15800, F775_23545, F775_15538, F775_22825, F775_05321, F775_20950, F775_27248, F775_24728, EPlATAG00000000476,
F775_32352, F775_18456, F775_31605, F775_13590, F775_12542, F775_23538, F775_03247, F775_01284, F775_02536, F775_08609, EPlATAG00000010058, F775_31298, F775_27550, EPlATAG00000001236, F775_12856, F775_09101, F775_30788, F775_20754, F775_30746, F775_11346, F775_22400, F775_11709, F775_27878, F775_16066, F775_15917,
F775_08545, F775_05247, F775_08320, F775_17990, F775_29687, EPlATAG00000010036, EPlATAG00000000460, F775_00640, F775_01258, F775_22076, EPlATAG00000001135, F775_32457, EPlATAG00000002053, F775_01160, F775_09205, EPlATAG00000001339, F775_19597, F775_07126, F775_13920, F775_10334, EPlATAG00000001375, F775_29813, F775_15826, F775_04287, F775_08937,
F775_03318, F775_11268, F775_25320, F775_20957, EPlATAG00000001975, F775_04872, F775_32359, F775_21309, F775_30448, F775_12679, F775_26182, F775_10559, F775_17171, F775_42455, F775_23912, F775_00382, F775_07641, F775_23567, F775_04823, F775_07723, F775_24832, F775_31212, F775_17792, F775_03486, F775_17712,
F775_16416, F775_30313, F775_13535, F775_01269, F775_43958, F775_16914, F775_05691, EPlATAG00000000612, F775_28223, F775_03297, F775_24935, F775_52485, F775_18524, F775_09972, F775_16218, F775_15770, F775_01259, EPlATAG00000000949, EPlATAG00000000884, F775_00148, EPlATAG00000003005, F775_18009, F775_19104, F775_14402, F775_07098,
F775_18149, F775_01397, F775_33230, F775_26584, EPlATAG00000002330, F775_26347, F775_43469, F775_11849, F775_32273, F775_31830, F775_12568, F775_04762, F775_04272, F775_03202, F775_22471, F775_31900, F775_02204, F775_06561, F775_31164, F775_14194, F775_29648, F775_28464, F775_09255, F775_24694, F775_20590,
F775_14113, F775_02044, F775_20096, F775_25473, F775_17210, F775_24529, F775_15962, F775_13218, F775_17779, EPlATAG00000003011, F775_10776, F775_15491, F775_43604, F775_21797, F775_17851, F775_22986, F775_43028, F775_25657, F775_16864, F775_18046, F775_08514, F775_01725, F775_27827, F775_17360, F775_00661,
F775_28165, F775_12702, F775_05182, F775_42867, F775_26272, F775_08955, F775_00652, F775_09952, F775_11508, F775_16995, F775_11656, F775_06010, F775_52130, F775_02498, F775_19326, EPlATAG00000001357, F775_29986, F775_30891, F775_22529, F775_05737, F775_52249, F775_42658, F775_15096, F775_21286, F775_05912,
F775_22521, F775_15656, F775_16759, F775_10428, F775_28109, F775_21640, F775_10330, F775_14127, F775_10796, F775_03959, F775_24513, F775_17567, F775_29455, EPlATAG00000010069, F775_15486, F775_08178, F775_30704, F775_22582, EPlATAG00000001172, F775_23560, F775_30697, F775_28758, EPlATAG00000000242, F775_19723, F775_21743,
F775_23945, F775_26313, EPlATAG00000000541, F775_30512, F775_13584, F775_25400, F775_28041, F775_23790, EPlATAG00000000383, F775_33115, F775_52636, F775_01227, EPlATAG00000000637, F775_02922, F775_29984, EPlATAG00000001103, F775_16587, EPlATAG00000000965, F775_23145, EPlATAG00000002193, EPlATAG00000000329, F775_26904, F775_31770, F775_07294, F775_32253,
F775_27586, F775_13891, F775_31211, F775_23437, F775_26083, F775_20118, F775_07844, F775_30277, F775_30179, F775_29101, F775_01498, F775_00655, F775_28363, F775_02117, F775_01631, F775_04503, EPlATAG00000000762, F775_09158, F775_06348, EPlATAG00000001904, F775_14717, F775_27072, F775_52615, F775_02434, F775_22184,
F775_12930, F775_26415, F775_08223, F775_19438, F775_25277, EPlATAG00000000007, F775_43537, F775_05416, F775_10499, F775_26800, F775_03002, F775_05853, F775_20045, F775_04806, F775_06328, F775_42267, EPlATAG00000001825, F775_00279, F775_30850, F775_27775, F775_32127, F775_27424, F775_11240, F775_09437, F775_00189,
F775_25855, F775_04676, F775_27622, EPlATAG00000002943, F775_08620, F775_13153, F775_07519, F775_17287, F775_16895, EPlATAG00000010061, F775_11224, F775_19141, EPlATAG00000002011, F775_24914, F775_23844, F775_03520, F775_33145, F775_26799, F775_05634, F775_08225, F775_06438, F775_30226, F775_31315, F775_29855, F775_20379,
F775_32096, F775_24450, F775_31683, EPlATAG00000000047, F775_15001, F775_23932, EPlATAG00000001897, F775_24595, EPlATAG00000002670, F775_12711, F775_10427, EPlATAG00000002685, F775_07611, F775_18902, F775_28267, F775_30562, F775_33254, F775_31339, F775_32503, F775_05914, F775_43613, F775_24645, F775_43020, F775_02031, EPlATAG00000002768,
F775_27481, F775_19144, F775_31628, F775_28338, F775_12560, F775_11217, F775_30924, F775_14962, F775_23648, F775_30136, F775_23126, F775_17132, F775_20263, EPlATAG00000001373, F775_26527, F775_25262, EPlATAG00000001245, F775_05777, F775_01123, F775_08001, F775_23749, F775_14504, F775_05800, F775_31740, F775_43664,
F775_10967, F775_06814, F775_24561, F775_16212, F775_01398, F775_19385, F775_03614, F775_08099, F775_00951, EPlATAG00000000130, F775_12865, F775_43169, F775_14081, EPlATAG00000003032, F775_07954, F775_14996, F775_07272, F775_02429, F775_11520, F775_24725, F775_02494, F775_00688, F775_11891, F775_43848, F775_17162,
F775_12610, F775_29329, F775_27717, EPlATAG00000001781, F775_18471, F775_09779, F775_33248, F775_06391, F775_04904, F775_07587, F775_28014, EPlATAG00000002811, F775_12394, EPlATAG00000000251, F775_12088, F775_24363, F775_23402, F775_12688, F775_27372, F775_32290, F775_23401, F775_15960, EPlATAG00000000066, F775_20126, F775_07453,
EPlATAG00000000658, F775_12752, F775_10625, F775_17341, F775_28837, EPlATAG00000002169, F775_23284, F775_08474, F775_03246, F775_27260, F775_02967, EPlATAG00000002062, F775_04753, F775_22247, F775_28078, F775_17678, F775_29981, F775_05347, F775_09956, F775_19872, F775_43645, F775_08854, F775_09799, F775_29552, F775_09065,
F775_12187, F775_30972, F775_14936, F775_14555, F775_21423, F775_01460, F775_17516, EPlATAG00000002625, F775_15502, EPlATAG00000001692, F775_23115, F775_18005, F775_15400, F775_42524, F775_09789, EPlATAG00000001925, F775_25866, EPlATAG00000001280, F775_15759, F775_26016, F775_02261, F775_23815, F775_44022, F775_15068, EPlATAG00000001927,
F775_17734, F775_23476, F775_15009, F775_29405, F775_07108, F775_19839, F775_19347, F775_07137, F775_26729, EPlATAG00000000032, F775_26706, F775_11562, F775_11497, F775_11376, F775_12832, F775_03489, F775_23355, F775_13984, F775_12193, F775_27020, F775_30371, F775_43711, F775_29612, F775_09299, F775_28327,
F775_02071, F775_28991, F775_42981, F775_27644, F775_29087, F775_16459, F775_18535, EPlATAG00000001044, F775_31837, F775_44034, F775_17677, F775_13823, F775_31937, F775_01555, F775_23594, F775_11793, F775_17300, F775_11358, F775_27488, F775_15723, F775_19753, F775_06706, EPlATAG00000002753, F775_15697, F775_21308,
F775_17711, F775_00443, EPlATAG00000000630, F775_23718, F775_17364, F775_28282, F775_11329, F775_20521, F775_05917, F775_04137, F775_07252, F775_04035, F775_33071, EPlATAG00000001061, F775_44084, F775_08513, F775_03321, F775_26898, F775_24208, F775_02798, EPlATAG00000002535, F775_25673, F775_20942, F775_32191, F775_15762,
F775_00920, F775_07218, F775_42856, F775_31624, F775_30955, F775_05735, F775_10285, F775_15342, F775_12374, F775_13653, F775_31030, F775_17559, F775_15932, EPlATAG00000000313, F775_16104, F775_23055, F775_20405, F775_00467, F775_07623, F775_07322, F775_31522, EPlATAG00000001746, F775_10429, F775_10504, F775_12317,
F775_19395, F775_12874, F775_19649, F775_06352, F775_42992, F775_13956, F775_29722, EPlATAG00000002313, EPlATAG00000000776, F775_17610, F775_05192, F775_04973, F775_14534, F775_08879, EPlATAG00000000711, F775_15782, F775_12541, F775_09526, F775_03094, F775_05273, EPlATAG00000002807, F775_32587, EPlATAG00000000734, F775_42583, EPlATAG00000000005,
F775_08591, F775_43772, F775_00512, EPlATAG00000000324, F775_28924, F775_43031, F775_33246, F775_19537, F775_00824, F775_25154, F775_04322, EPlATAG00000001976, F775_12986, EPlATAG00000001970, F775_24777, F775_27290, EPlATAG00000000473, EPlATAG00000001544, F775_02163, F775_07678, F775_15909, F775_22004, F775_20849, F775_28324, F775_20417,
F775_21964, F775_04147, F775_10370, F775_10259, F775_03068, F775_16264, F775_03537, F775_15631, F775_04118, EPlATAG00000002593, F775_21441, EPlATAG00000002321, F775_09220, F775_04565, EPlATAG00000010088, F775_11221, F775_14216, EPlATAG00000000140, F775_19058, F775_03336, F775_03410, EPlATAG00000000751, F775_13915, F775_04907, F775_05798,
F775_22572, F775_21495, F775_29149, F775_00834, F775_52679, EPlATAG00000002748, F775_02762, F775_05303, F775_07691, F775_32999, F775_25007, F775_30756, F775_52464, F775_10341, F775_21688, F775_19981, F775_22078, F775_43484, F775_28715, EPlATAG00000002171, F775_00882, F775_05901, F775_29179, F775_11093, F775_16325,
F775_29941, F775_32186, F775_28484, EPlATAG00000001921, F775_32810, F775_31260, F775_18271, F775_01008, F775_23581, F775_03817, F775_31254, F775_17834, F775_09370, F775_43500, F775_03196, F775_14833, F775_32220, F775_28427, F775_01877, F775_13825, F775_27027, F775_10009, F775_10920, F775_17234, F775_23731,
F775_28082, F775_14525, F775_31140, F775_31630, F775_22463, EPlATAG00000001108, F775_32431, F775_21322, F775_32345, F775_02599, F775_12812, F775_19924, F775_07309, F775_22871, EPlATAG00000000692, F775_27596, F775_22599, F775_08760, F775_30119, F775_30769, F775_16996, F775_27657, F775_08317, F775_27621, F775_10924,
F775_30646, F775_22103, F775_16866, F775_32943, F775_15693, F775_16043, F775_09174, F775_17854, F775_15433, EPlATAG00000000857, F775_01149, EPlATAG00000000134, F775_32030, F775_12169, F775_42574, F775_06510, F775_31743, F775_07013, F775_13849, F775_00876, F775_25740, EPlATAG00000000288, F775_01510, F775_09929, F775_28956,
F775_28774, F775_28532, F775_27991, F775_03301, F775_26951, F775_11021, EPlATAG00000002933, EPlATAG00000000086, F775_14585, F775_27617, F775_16637, F775_12068, F775_33204, F775_52379, EPlATAG00000002166, F775_01295, F775_13368, F775_26556, F775_21907, F775_15386, F775_18847, F775_01973, F775_28985, F775_04948, F775_29002,
F775_19689, F775_06326, F775_42996, F775_08074, EPlATAG00000001259, EPlATAG00000000319, F775_18690, EPlATAG00000001243, F775_13389, F775_19025, F775_10864, F775_02456, F775_04058, F775_13888, F775_26619, F775_09184, EPlATAG00000002721, F775_31001, F775_21542, F775_24288, F775_25279, F775_02554, EPlATAG00000002818, F775_22769, F775_30881,
F775_23827, F775_31645, EPlATAG00000000004, F775_00180, EPlATAG00000000779, F775_32119, F775_16940, F775_15497, F775_25133, F775_23723, F775_14429, F775_07565, F775_31493, F775_06829, F775_26436, EPlATAG00000000845, F775_01388, F775_15466, EPlATAG00000003052, F775_09312, F775_02671, F775_15814, F775_23241, F775_23022, F775_19688,
F775_01467, F775_16987, F775_13558, F775_27784, F775_31926, F775_02569, F775_23288, F775_25145, EPlATAG00000010023, F775_21491, F775_42919, F775_43489, F775_32363, F775_05717, F775_30547, F775_00632, EPlATAG00000001158, F775_15238, F775_01337, F775_07156, F775_11684, F775_13213, F775_18797, F775_31310, F775_24623,
F775_21405, F775_31125, F775_29165, F775_15687, F775_11330, F775_28935, F775_08906, EPlATAG00000001914, F775_32941, F775_05022, F775_06428, EPlATAG00000002979, F775_29877, F775_28004, F775_24901, F775_16168, F775_00051, F775_29327, F775_05677, F775_22969, F775_21001, EPlATAG00000002500, F775_32152, F775_25887, EPlATAG00000001418,
F775_11262, F775_42799, F775_15752, F775_30309, EPlATAG00000002233, F775_27637, EPlATAG00000001118, F775_17648, F775_14559, F775_11987, F775_25355, F775_19229, F775_32784, F775_12486, F775_22909, F775_23105, F775_17652, F775_11698, F775_07655, F775_25557, F775_00011, F775_25624, F775_00696, F775_26564, F775_00878,
F775_25888, F775_18979, EPlATAG00000002242, F775_02308, F775_00293, F775_09386, EPlATAG00000000687, F775_31633, F775_27473, F775_11167, F775_08372, F775_31389, F775_24006, F775_20197, F775_15600, EPlATAG00000001862, F775_07731, F775_07233, F775_18788, F775_17786, F775_30569, F775_16944, F775_22929, EPlATAG00000000078, F775_21253,
F775_20914, F775_01417, F775_07178, F775_11188, F775_22425, F775_52304, F775_06937, F775_32919, F775_29226, F775_02053, F775_11480, F775_18105, F775_21653, F775_06296, F775_22991, F775_20793, F775_22173, F775_31472, F775_02123, F775_42955, F775_20240, F775_32160, F775_52349, F775_43193, F775_29371,
F775_16301, F775_52647, F775_00753, F775_43572, F775_19240, F775_14384, F775_19692, EPlATAG00000001536, F775_04985, F775_42399, EPlATAG00000000669, F775_06917, F775_31922, F775_26114, F775_17373, F775_06525, EPlATAG00000001816, F775_14866, F775_16765, F775_22352, F775_15716, F775_05704, F775_32822, F775_43723, F775_08762,
F775_03504, EPlATAG00000000876, F775_02454, F775_04432, EPlATAG00000001302, F775_28370, F775_23502, EPlATAG00000010080, F775_32320, F775_18811, F775_16922, F775_19583, F775_26292, F775_44078, F775_08891, F775_25189, F775_16532, F775_27796, F775_03678, EPlATAG00000000144, F775_16624, F775_21744, F775_25334, F775_11966, F775_02824,
F775_22640, F775_28555, F775_30613, F775_12633, F775_32939, F775_33168, F775_06976, F775_25046, F775_13296, F775_22849, F775_28870, F775_13893, F775_02556, F775_18017, F775_28352, F775_17059, F775_52093, F775_08834, F775_14405, F775_32904, F775_05540, F775_03198, F775_04076, F775_24663, F775_11918,
F775_12937, F775_26375, F775_19419, F775_17204, F775_14192, F775_02696, F775_29783, F775_18218, F775_05582, F775_14941, F775_01242, F775_12011, F775_25101, F775_09889, F775_26315, F775_05403, F775_01791, F775_07125, F775_22267, F775_26855, F775_10952, F775_05452, F775_05311, F775_28218, F775_31360,
F775_23590, F775_03244, F775_11116, F775_08357, F775_28561, F775_29227, F775_01127, F775_22972, F775_05973, F775_32872, F775_22195, F775_06826, F775_23233, F775_10666, F775_52389, F775_18147, F775_21983, F775_06972, F775_28399, F775_03663, F775_21043, F775_00353, F775_15859, F775_09601, F775_24977,
F775_17870, F775_19996, F775_30485, F775_26378, F775_18310, F775_09467, F775_03753, F775_11354, F775_06316, F775_25917, F775_42900, F775_07974, F775_31651, F775_10766, F775_52382, F775_22275, F775_08210, F775_15534, EPlATAG00000002737, EPlATAG00000002463, F775_18614, F775_24652, F775_11123, EPlATAG00000002112, F775_29457,
F775_13561, F775_00473, F775_11462, F775_08061, F775_21767, F775_00010, F775_28661, F775_52543, F775_28260, F775_29039, F775_33283, F775_26308, F775_27670, F775_24027, F775_04796, F775_02303, F775_31155, F775_06262, F775_28194, F775_18400, F775_04776, F775_25794, F775_17020, EPlATAG00000000796, F775_32055,
F775_23388, F775_00018, EPlATAG00000001538, F775_23787, F775_01364, EPlATAG00000001500, F775_27283, F775_30706, F775_43352, F775_19323, F775_15296, F775_15726, F775_12646, EPlATAG00000002420, F775_24341, F775_19106, F775_05175, F775_10613, EPlATAG00000001252, F775_12578, EPlATAG00000000141, F775_22207, F775_32701, F775_30938, F775_30001,
F775_06055, F775_19501, F775_15229, F775_16432, F775_30419, F775_11580, F775_30459, F775_27177, F775_32432, F775_05285, F775_03386, F775_12707, F775_04942, F775_14871, F775_10105, F775_01760, F775_24268, F775_19486, F775_04157, EPlATAG00000001054, F775_15569, F775_29452, EPlATAG00000001001, F775_32584, F775_00937,
F775_09919, F775_09803, F775_13161, F775_03898, F775_22908, F775_00340, F775_15052, F775_03322, F775_00519, F775_29006, F775_02616, F775_05918, F775_20614, F775_01463, F775_07557, F775_11403, EPlATAG00000000430, F775_08004, F775_10058, EPlATAG00000010050, F775_25074, F775_29396, F775_43281, F775_14861, F775_42470,
F775_09774, F775_42427, F775_21089, F775_13060, F775_00883, F775_21025, EPlATAG00000002756, EPlATAG00000000659, F775_05839, F775_15597, F775_00633, F775_20836, F775_24125, F775_18398, F775_07806, F775_05767, F775_14403, F775_01894, EPlATAG00000010053, F775_23191, F775_10537, F775_29123, F775_32016, F775_23780, F775_06175,
EPlATAG00000001354, F775_18864, EPlATAG00000002688, F775_26761, F775_42701, F775_25339, F775_01715, F775_10571, F775_15551, F775_43479, F775_32262, F775_12661, F775_11517, EPlATAG00000000922, F775_04026, F775_17529, F775_04826, F775_03315, F775_43995, F775_24066, F775_09523, F775_18891, F775_12966, F775_17159, F775_10139,
F775_31142, EPlATAG00000010037, F775_03669, F775_26026, F775_30197, F775_15650, F775_05724, F775_12910, F775_03281, F775_00208, F775_06227, F775_15341, F775_14500, F775_24317, F775_23447, F775_02538, F775_31445, F775_27289, F775_14896, F775_22615, F775_26957, F775_01945, F775_32516, F775_10926, F775_06376,
F775_13773, F775_30581, F775_13614, F775_25389, F775_27599, F775_25016, F775_09010, EPlATAG00000001726, F775_07993, F775_05033, F775_02549, F775_43620, F775_16215, F775_15778, F775_42750, F775_28456, F775_11743, F775_03780, F775_13643, F775_21056, F775_28208, F775_11454, EPlATAG00000000194, F775_24463, F775_15690,
F775_05270, F775_05658, F775_10160, F775_25329, F775_03592, EPlATAG00000000704, F775_28424, F775_00795, F775_26302, F775_43828, F775_05967, F775_21108, F775_07828, F775_08101, F775_03168, F775_42473, F775_43072, F775_02025, F775_25543, EPlATAG00000002747, F775_00716, F775_33279, F775_15799, F775_07551, F775_24534,
EPlATAG00000002064, F775_12147, F775_10532, F775_23792, F775_09178, F775_14576, F775_25709, F775_07157, F775_07687, F775_24368, EPlATAG00000002963, F775_02814, EPlATAG00000002195, F775_08832, EPlATAG00000000513, F775_07148, F775_09120, F775_20666, F775_09507, F775_42340, F775_19798, F775_17589, EPlATAG00000001421, F775_05525, F775_29812,
F775_05256, F775_27926, F775_03387, F775_13566, F775_31813, F775_16742, F775_24658, F775_18332, F775_05153, F775_11975, F775_43871, F775_22984, F775_01946, F775_28265, F775_02885, F775_20017, F775_24130, F775_43856, F775_21237, F775_14611, F775_25821, F775_29206, F775_08840, EPlATAG00000002916, F775_24331,
F775_14612, F775_33025, F775_32940, EPlATAG00000001304, F775_11995, F775_27024, F775_31516, EPlATAG00000000868, F775_04814, F775_08833, F775_32978, EPlATAG00000010064, F775_18840, F775_26974, F775_02886, EPlATAG00000001938, F775_11488, F775_42478
